Poly-(R)-3-hydroxybutanoate biosynthesis in Stenotrophomonas maltophilia K279a

Class: Biopolymer metabolism. Proteins placed by automatic annotation (unreviewed entries).

Other members. Genes: phaC (Smlt2964, B2FJD9), phaE (Smlt2965, B2FJE0)
